Organism: Sus scrofa

Inferred computationally, by protein orthology, from the curated human pathway; names of forms and residue numbers follow that pathway's proteins.

Steps in order:

Reaction 1: OMA1 cleaves DELE1
Inputs: DELE1 [mitochondrial inner membrane] + H2O [mitochondrial intermembrane space]
Outputs: DELE1(143-515) [mitochondrial inner membrane]
Catalysed by: OMA1(144-447):Zn2+ [mitochondrial inner membrane], metalloendopeptidase activity (EC 3.4.24.-)
Inhibitors (-): PHB2:STOML2 [mitochondrial inner membrane]
Where:
  OMA1(144-447):Zn2+ = complex of OMA1(144-447), Zn2+
  PHB2:STOML2 = complex of PHB2, STOML2
References, PMID: 32132706, 37327776, 35388015, 32132707, 35163244
Followed by: step 2

Reaction 2: DELE1(143-515) is released into the cytosol
Inputs: DELE1(143-515) [mitochondrial inner membrane]
Outputs: DELE1(143-515) [cytosol]
References, PMID: 32132706, 37327776, 35388015, 32132707
Followed by: step 3

Reaction 3: DELE1(143-515) binds EIF2AK1 (HRI)
Inputs: EIF2AK1 + 8 DELE1(143-515)
Outputs: DELE1(143-515):EIF2AK1
Location: cytosol
Where:
  DELE1(143-515):EIF2AK1 = complex of EIF2AK1, 8 DELE1(143-515)
References, PMID: 32132706, 32132707, 35163244, 37550454
Followed by: step 4

Reaction 4: DELE1(143-515):EIF2AK1 enhances phosphorylation of EIF2S1 (EIF2alpha)
Inputs: EIF2S1:EIF2S2:EIF2S3
Outputs: p-S52-EIF2S1:EIF2S2:EIF2S3
Location: cytosol
Activated by: DELE1(143-515):EIF2AK1
Where:
  EIF2S1:EIF2S2:EIF2S3 = complex of EIF2S2, A0A4X1U4D4, EIF2S3
  p-S52-EIF2S1:EIF2S2:EIF2S3 = complex of p-S52-EIF2S1 homologue A0A4X1U4D4, EIF2S2, EIF2S3
  p-S52-EIF2S1 homologue A0A4X1U4D4: with O-phospho-L-serine at 52
References, PMID: 32132706, 32132707, 35163244

Participating genes (8): A0A4X1U4D4, DELE1, EIF2AK1, EIF2S2, EIF2S3, OMA1, PHB2, STOML2

These steps make up the pathway: Cellular response to mitochondrial stress
Reactome R-SSC-9840373; GO: response to mitochondrial depolarisation (GO:0098780)

Parent pathway: Cellular responses to stress

References, PMID: 34228161, 35388015, 29440070, 32132707, 35163244, 37550454, 35269393, 32132706, 24719224, 36931256, 36611815, 37327776, 24550258, 36323233